Methylglyoxal degradation in Antrodiella citrinella

Class: Secondary metabolite metabolism. Proteins placed by automatic annotation (unreviewed entries).

Sub-pathway: (R)-lactate from methylglyoxal
Step 1 of 2: lactoylglutathione lyase (EC 4.4.1.5). Genes: EUX98_g7568 (A0A4S4ML75)
  (R)-S-lactoylglutathione = methylglyoxal + glutathione [RHEA:19069]
Step 2 of 2: hydroxyacylglutathione hydrolase (EC 3.1.2.6). Genes: EUX98_g1195 (A0A4S4N233)
  an S-(2-hydroxyacyl)glutathione + H2O = a 2-hydroxy carboxylate + glutathione + H(+) [RHEA:21864]
